Organism: Citrus clementina
Source: MapMan bin assignment (PLAZA 5.0)

3-O-glycosyltransferase (2):
- LOC18035159 (scopoletin glucosyltransferase)
- LOC18035209 (scopoletin glucosyltransferase)

Subgroup 2 (2):
LOC18047244, LOC18054166

Rhamnosyltransferase (2):
LOC18044360 LOC18049696

MapMan bin: Secondary metabolism > phenolics > flavonoid biosynthesis > flavonol glycosides
Identifier: 9.2.2.7
Parent bin: Secondary metabolism > phenolics > flavonoid biosynthesis
Child terms with annotated genes: Secondary metabolism > phenolics > flavonoid biosynthesis > flavonol glycosides > flavonol 3-O-glycosyltransferase (2); Secondary metabolism > phenolics > flavonoid biosynthesis > flavonol glycosides > flavonol-3-O-rhamnosyltransferase (2); Secondary metabolism > phenolics > flavonoid biosynthesis > flavonol glycosides > flavonol-3-O-glycoside rhamnosyltransferase (2)
